Organism: Zostera marina
Source: MapMan bin assignment (PLAZA 5.0)

Genes assigned to this bin (2):
- Zosma01g32480
- Zosma05g00130

MapMan bin: RNA biosynthesis > organelle machinery > RNA polymerase activities > plastid-encoded RNA polymerase (PEP) complex > regulatory co-factor components > component TAC17
Identifier: 15.6.1.2.3.7
Parent bin: RNA biosynthesis > organelle machinery > RNA polymerase activities > plastid-encoded RNA polymerase (PEP) complex > regulatory co-factor components
